N(7)-methylguanine-tRNA biosynthesis in Aeromicrobium flavum

Class: tRNA modification. Proteins placed by automatic annotation (unreviewed entries).

Member: tRNA (guanine(46)-N(7))-methyltransferase (EC 2.1.1.33). Genes: trmB (AFL01nite_21660, A0A512HWL9)
  guanosine(46) in tRNA + S-adenosyl-L-methionine = N(7)-methylguanosine(46) in tRNA + S-adenosyl-L-homocysteine [RHEA:42708]
